Pathway: Naphthalene degradation - Novosphingobium resinovorum
KEGG pathway nre00626
Organism: Novosphingobium resinovorum (Prokaryotes > Bacteria > Alphaproteobacteria > Novosphingobium)
Genes are placed on KEGG's reference pathway by orthology. The organism may not use every step.
Class: Metabolism > Xenobiotics biodegradation and metabolism

[Reactions]
- 1-Hydroxymethylnaphthalene => 1-Naphthaldehyde. 1-Hydroxymethylnaphthalene + NAD+ <=> 1-Naphthaldehyde + NADH + H+ (R06917, EC 1.1.1.1). Catalysed by S-(hydroxymethyl)glutathione dehydrogenase / alcohol dehydrogenase: BES08_21850, BES08_26315; alcohol dehydrogenase, propanol-preferring: BES08_30225.
- (2-Naphthyl)methanol => 2-Naphthaldehyde. (2-Naphthyl)methanol + NAD+ <=> 2-Naphthaldehyde + NADH + H+ (R06927, EC 1.1.1.1). Catalysed by S-(hydroxymethyl)glutathione dehydrogenase / alcohol dehydrogenase: BES08_21850, BES08_26315; alcohol dehydrogenase, propanol-preferring: BES08_30225.
